A KEGG organism pathway
Organism: Gordonia pseudamarae (Prokaryotes > Bacteria > Actinomycetota > Gordonia)
The steps and any description are KEGG's general ones. This genome's genes are matched to them by orthology.

Reaction sequence 1
Step 1: L-Glutamate => N-Acetyl-L-glutamate. Acetyl-CoA + L-Glutamate <=> CoA + N-Acetyl-L-glutamate (R00259, EC 2.3.1.1). Catalysed by amino-acid N-acetyltransferase: GII33_09740; glutamate N-acetyltransferase / amino-acid N-acetyltransferase: argJ (GII33_12685); N-acetylglutamate synthase: GII33_20200.
Step 2: N-Acetyl-L-glutamate => N-Acetyl-L-glutamate 5-phosphate. ATP + N-Acetyl-L-glutamate <=> ADP + N-Acetyl-L-glutamate 5-phosphate (R02649, EC 2.7.2.8). Catalysed by acetylglutamate kinase: argB (GII33_12680).
Step 3: N-Acetyl-L-glutamate 5-phosphate => N-Acetyl-L-glutamate 5-semialdehyde. N-Acetyl-L-glutamate 5-semialdehyde + Orthophosphate + NADP+ <=> N-Acetyl-L-glutamate 5-phosphate + NADPH + H+ (R03443, EC 1.2.1.38). Catalysed by N-acetyl-gamma-glutamyl-phosphate reductase: GII33_12690.
Step 4: N-Acetyl-L-glutamate 5-semialdehyde => N-Acetylornithine. N-Acetylornithine + 2-Oxoglutarate <=> N-Acetyl-L-glutamate 5-semialdehyde + L-Glutamate (R02283, EC 2.6.1.11). Catalysed by acetylornithine/N-succinyldiaminopimelate aminotransferase: GII33_12675.
Step 5: N-Acetylornithine => L-Ornithine. N-Acetylornithine + H2O <=> Acetate + L-Ornithine (R00669, EC 3.5.1.16). Catalysed by acetylornithine deacetylase: GII33_03520. Alternatively: N-Acetylornithine + L-Glutamate <=> L-Ornithine + N-Acetyl-L-glutamate (R02282, EC 2.3.1.35). Catalysed by glutamate N-acetyltransferase / amino-acid N-acetyltransferase: argJ.

Reaction sequence 2
Step 1: Carbamoyl phosphate + L-Ornithine => L-Citrulline. Carbamoyl phosphate + L-Ornithine <=> Orthophosphate + L-Citrulline (R01398, EC 2.1.3.3). Catalysed by ornithine carbamoyltransferase: argF (GII33_12670).
Step 2: L-Citrulline + L-Aspartate => N-(L-Arginino)succinate. ATP + L-Citrulline + L-Aspartate <=> AMP + Diphosphate + N-(L-Arginino)succinate (R01954, EC 6.3.4.5). Catalysed by argininosuccinate synthase: GII33_12660.
Step 3: N-(L-Arginino)succinate => L-Arginine + Fumarate. N-(L-Arginino)succinate <=> Fumarate + L-Arginine (R01086, EC 4.3.2.1). Catalysed by argininosuccinate lyase: argH (GII33_12655).

Reaction sequence 3 (genes listed for only part of it)
Step 1: Ammonia => L-Glutamine. ATP + L-Glutamate + Ammonia <=> ADP + Orthophosphate + L-Glutamine (R00253, EC 6.3.1.2). Catalysed by glutamine synthetase: glnT (GII33_01105), GII33_05370, glnA (GII33_13705), glnA (GII33_13730).
Step 2: L-Glutamine => Carbamoyl phosphate. 2 ATP + L-Glutamine + HCO3- + H2O <=> 2 ADP + Orthophosphate + L-Glutamate + Carbamoyl phosphate (R00575, EC 6.3.5.5). Catalysed by carbamoyl-phosphate synthase large subunit: carB (GII33_11885); carbamoyl-phosphate synthase small subunit: carA (GII33_11890).
Step 3: Carbamoyl phosphate => L-Citrulline. Reaction R01398 (argF), as in step 1 of reaction sequence 2.
Step 4: L-Citrulline => N-(L-Arginino)succinate. Reaction R01954 (GII33_12660), as in step 2 of reaction sequence 2.
Step 5: N-(L-Arginino)succinate => L-Arginine. Reaction R01086 (argH), as in step 3 of reaction sequence 2.
Step 6: L-Arginine => CO2 + Ammonia. Reaction R13308. No gene is listed for this step.

Further reactions
* N-Acetyl-L-citrulline => L-Citrulline. N-Acetyl-L-citrulline + H2O <=> Acetate + L-Citrulline (R09107, EC 3.5.1.16). Catalysed by acetylornithine deacetylase: GII33_03520.
* L-Glutamate <=> Ammonia. L-Glutamate + NAD+ + H2O <=> 2-Oxoglutarate + Ammonia + NADH + H+ (R00243, EC 1.4.1.2). Catalysed by glutamate dehydrogenase: GII33_08735.
* L-Glutamate <=> Ammonia. L-Glutamate + NADP+ + H2O <=> 2-Oxoglutarate + Ammonia + NADPH + H+ (R00248, EC 1.4.1.4). Catalysed by glutamate dehydrogenase (NADP+): GII33_22585.
* L-Arginine <=> L-Citrulline. L-Arginine + H2O <=> L-Citrulline + Ammonia (R00552, EC 3.5.3.6). Catalysed by arginine deiminase: GII33_05935, GII33_06430.
* L-Glutamine => Ammonia. L-Glutamine + H2O <=> L-Glutamate + Ammonia (R00256, EC 3.5.1.2, 6.3.5.5). Catalysed by glutaminase: glsA (GII33_08130); carbamoyl-phosphate synthase large subunit: carB; carbamoyl-phosphate synthase small subunit: carA; phosphoribosylformylglycinamidine synthase subunit PurQ / glutaminase: purQ (GII33_20110).
* Urea => Ammonia + HCO3-. Urea + 2 H2O <=> HCO3- + 2 Ammonia (R13420, EC 3.5.1.5). Catalysed by urease subunit alpha: GII33_12285; urease subunit gamma/beta: GII33_12290.
* 2-Oxoglutarate => L-Glutamate. L-Alanine + 2-Oxoglutarate <=> Pyruvate + L-Glutamate (R00258, EC 2.6.1.2). Catalysed by alanine-synthesizing transaminase: GII33_02535, GII33_16035.

Compounds on the reference map, across all species
CO2; Ammonia; L-Glutamate; 2-Oxoglutarate; L-Aspartate; L-Arginine; L-Glutamine; L-Ornithine; Urea; Fumarate; Carbamoyl phosphate; L-Citrulline; N-Acetylornithine; N-Acetyl-L-glutamate; Urea-1-carboxylate; N-Acetyl-L-glutamate 5-semialdehyde; N-(L-Arginino)succinate; N-Acetyl-L-glutamate 5-phosphate; N-Acetyl-L-citrulline; LysW-L-glutamate; LysW-L-glutamyl 5-phosphate; LysW-L-glutamate 5-semialdehyde; LysW-L-ornithine

This pathway is Arginine biosynthesis - Gordonia pseudamarae.
KEGG pathway gpd00220
Class: Metabolism > Amino acid metabolism

Modules complete in this genome
* Ornithine biosynthesis, glutamate => ornithine (M00028)
* Arginine biosynthesis, ornithine => arginine (M00844)

Related pathways
* Citrate cycle (TCA cycle); Pyrimidine metabolism; Alanine, aspartate and glutamate metabolism; Arginine and proline metabolism; D-Amino acid metabolism; Nitrogen metabolism
